Molybdopterin biosynthesis in Thermus thermamylovorans

Class: Cofactor biosynthesis. Proteins placed by automatic annotation (unreviewed entries).

Member: molybdopterin molybdotransferase (EC 2.10.1.1). Genes: ETP66_07360 (A0A4Q9B6N5)
  adenylyl-molybdopterin + molybdate = Mo-molybdopterin + AMP + H(+) [RHEA:35047]
Member: cyclic pyranopterin monophosphate synthase (EC 4.6.1.17). Genes: moaC (ETP66_08455, A0A4Q9B0D6)
  (8S)-3',8-cyclo-7,8-dihydroguanosine 5'-triphosphate = cyclic pyranopterin phosphate + diphosphate [RHEA:49580]
Other members. Genes: ETP66_11505 (A0A4Q9AW08), ETP66_08325 (A0A4Q9AZH8)
